Organism: Homo sapiens
Evidence: text mining, prediction, high-throughput screens or automatic expansion of pathway diagrams; not curated as such by hand

Text-mined or predicted regulation:
CEBPG (CCAAT/enhancer-binding protein gamma) induces transcription of [this gene product] [ExTRI; PMID 12000765]
FOSB+JUN complex induces transcription of [this gene product] [ExTRI; PMID 23572161]
FOSB+JUNB complex induces transcription of [this gene product] [ExTRI; PMID 23572161]
FOSB+JUND complex induces transcription of [this gene product] [ExTRI; PMID 23572161]
FOSL1+JUN complex induces transcription of [this gene product] [ExTRI; PMID 23572161]
FOSL1+JUNB complex induces transcription of [this gene product] [ExTRI; PMID 23572161]
FOSL1+JUND complex induces transcription of [this gene product] [ExTRI; PMID 23572161]
FOSL2+JUN complex induces transcription of [this gene product] [ExTRI; PMID 23572161]
FOSL2+JUNB complex induces transcription of [this gene product] [ExTRI; PMID 23572161]
FOSL2+JUND complex induces transcription of [this gene product] [ExTRI; PMID 23572161]
FOS+JUN complex induces transcription of [this gene product] [ExTRI; PMID 23572161]
FOS+JUNB complex induces transcription of [this gene product] [ExTRI; PMID 23572161]
FOS+JUND complex induces transcription of [this gene product] [ExTRI; PMID 23572161]
JUN (Transcription factor Jun) induces transcription of [this gene product] [ExTRI; PMID 23572161]
JUN complex induces transcription of [this gene product] [ExTRI; PMID 23572161]
JUNB complex induces transcription of [this gene product] [ExTRI; PMID 23572161]
JUNB+JUND complex induces transcription of [this gene product] [ExTRI; PMID 23572161]
JUND complex induces transcription of [this gene product] [ExTRI; PMID 23572161]
JUN+JUNB complex induces transcription of [this gene product] [ExTRI; PMID 23572161]
JUN+JUND complex induces transcription of [this gene product] [ExTRI; PMID 23572161]
Transcription factors without a cited paper, each regulates transcription of [this gene product]: CTCF, ETS1, GATA2, MITF, STAT1 [PAZAR, DoRothEA confidence D]; EP300, JUND, MAFK, TAL1 [ENCODE-distal]; TCF4 [ENCODE-proximal]

Target: CPB2
Identifier: Q96IY4
Protein name: Carboxypeptidase B2